Regulon: Lj0g3v0165839 targets (part 1 of 3)
Species: Lotus japonicus
Database: PlantRegMap
Method: promoter scan with the factor's binding motif, no further support

Genes with the motif in their promoter (4740):
Lj0g3v0263889 Lj5g3v1145150 Lj0g3v0011259 Lj3g3v0370480 Lj4g3v2203590 Lj0g3v0094679 Lj5g3v1093970 Lj0g3v0140639 Lj0g3v0058779 Lj3g3v3085480 Lj0g3v0116299 Lj5g3v2057520 Lj0g3v0254019 Lj2g3v2997250 Lj1g3v1857400 Lj4g3v1881290 Lj6g3v0776150 Lj5g3v0614670 Lj5g3v1314560 Lj1g3v3126650 Lj2g3v0661500 Lj2g3v0855390 Lj4g3v2603680 Lj4g3v2905430 Lj4g3v2436040
Lj6g3v0524060 Lj5g3v0710900 Lj0g3v0137419 Lj5g3v0670440 Lj2g3v1058120 Lj0g3v0146239 Lj0g3v0041289 Lj6g3v0657910 Lj0g3v0219509 Lj0g3v0148519 Lj4g3v2963460 Lj0g3v0192759 Lj6g3v0657940 Lj1g3v4579460 Lj0g3v0179649 Lj5g3v1381550 Lj0g3v0145289 Lj6g3v0217240 Lj3g3v0478030 Lj1g3v0604880 Lj2g3v2843730 Lj1g3v4226720 Lj0g3v0158859 Lj5g3v0642650 Lj4g3v0412630
Lj1g3v5062660 Lj2g3v1550480 Lj4g3v1881890 Lj1g3v1112770 Lj4g3v1388280 Lj3g3v3363330 Lj3g3v2316660 Lj1g3v4717410 Lj1g3v2811640 Lj0g3v0063289 Lj1g3v1767760 Lj5g3v0659760 Lj0g3v0094989 Lj0g3v0068819 Lj3g3v3056760 Lj6g3v0521690 Lj3g3v2735020 Lj5g3v0586810 Lj0g3v0019209 Lj5g3v0890580 Lj1g3v4467790 Lj0g3v0154289 Lj0g3v0009769 Lj2g3v2125350 Lj5g3v0529050
Lj4g3v0513470 Lj4g3v0668150 Lj2g3v2855960 Lj3g3v3244190 Lj0g3v0163979 Lj1g3v4118220 Lj2g3v1560800 Lj0g3v0085819 Lj6g3v0551690 Lj5g3v1412920 Lj1g3v1486380 Lj1g3v2809410 Lj3g3v1770760 Lj2g3v2001430 Lj5g3v1627880 Lj0g3v0231749 Lj6g3v1089040 Lj1g3v1625440 Lj1g3v1787840 Lj2g3v0561290 Lj0g3v0035489 Lj3g3v3242090 Lj5g3v2302510 Lj0g3v0187149 Lj6g3v2255690
Lj4g3v1273400 Lj0g3v0241269 Lj5g3v0747160.4 Lj4g3v0341110 Lj1g3v0247910 Lj1g3v4957640 Lj0g3v0255609 Lj4g3v0336700 Lj2g3v0894330 Lj0g3v0066329 Lj0g3v0260179 Lj5g3v0323490 Lj3g3v1983510 Lj1g3v0786220 Lj1g3v1123950 Lj4g3v0575220 Lj3g3v3056830 Lj1g3v3231340 Lj1g3v4408630 Lj3g3v0755100 Lj4g3v1330340 Lj4g3v1399730 Lj3g3v0190810 Lj1g3v4069360 Lj6g3v1878770
Lj6g3v0857800 Lj1g3v2298630 Lj0g3v0241229 Lj0g3v0275089 Lj4g3v0685430 Lj0g3v0032959 Lj3g3v1527590 Lj0g3v0288379 Lj2g3v0521150 Lj0g3v0002159 Lj1g3v3317320 Lj3g3v0423990 Lj0g3v0249889 Lj3g3v0766100 Lj1g3v0841470 Lj0g3v0091559 Lj4g3v2528120 Lj0g3v0125239 Lj0g3v0089749 Lj3g3v0937900 Lj4g3v1037660 Lj0g3v0068219 Lj4g3v2731450 Lj1g3v4404430 Lj2g3v1758470
Lj4g3v0772160 Lj1g3v4093310 Lj0g3v0218699 Lj1g3v4515530 Lj2g3v2135950 Lj4g3v1154440 Lj0g3v0104679 Lj3g3v2315540 Lj1g3v4863150 Lj0g3v0147699 Lj1g3v2124900 Lj4g3v2374840 Lj1g3v2659270 Lj5g3v1955590 Lj2g3v0658220 Lj0g3v0084949 Lj0g3v0090879 Lj0g3v0220699 Lj0g3v0042379 Lj1g3v4691630 Lj0g3v0072029 Lj3g3v1662460 Lj0g3v0222609 Lj2g3v2124170 Lj0g3v0081809
Lj0g3v0130659 Lj1g3v2611660 Lj3g3v3235420 Lj6g3v2218260 Lj4g3v0286120 Lj4g3v1736090 Lj0g3v0242069 Lj1g3v4435510 Lj0g3v0127139 Lj0g3v0165329 Lj1g3v3406620 Lj1g3v0095090 Lj4g3v0462390 Lj5g3v2015060 Lj0g3v0024439 Lj2g3v2278540 Lj4g3v2349020 Lj1g3v1991540 Lj0g3v0248489 Lj4g3v2604240 Lj2g3v1068830 Lj0g3v0139539 Lj0g3v0257659 Lj1g3v0095040 Lj0g3v0243629
Lj5g3v2133720 Lj0g3v0188179 Lj1g3v2143350 Lj0g3v0167499 Lj0g3v0244759 Lj4g3v1389080 Lj2g3v1984090 Lj4g3v0484310 Lj3g3v2576750 Lj4g3v0643710 Lj3g3v2995660 Lj0g3v0160099 Lj0g3v0118809 Lj0g3v0243009 Lj1g3v3231360 Lj4g3v2215590 Lj1g3v3847210 Lj0g3v0112739 Lj4g3v0575050 Lj1g3v3835520 Lj1g3v3329460 Lj5g3v0197030 Lj2g3v1024220 Lj5g3v1533430 Lj0g3v0112129
Lj2g3v0992530 Lj2g3v0276750 Lj1g3v4538830 Lj3g3v1820570 Lj1g3v3329570 Lj4g3v0758330 Lj2g3v1203520 Lj5g3v1602230 Lj0g3v0249019 Lj0g3v0286249 Lj2g3v1455190 Lj5g3v1003790 Lj6g3v0820180 Lj1g3v2536140 Lj0g3v0056489 Lj3g3v2315490 Lj0g3v0265879 Lj1g3v1183600 Lj5g3v2265250 Lj1g3v4433160 Lj6g3v0672160 Lj0g3v0119879 Lj6g3v0925930 Lj0g3v0180879 Lj3g3v3200860
Lj1g3v2580620 Lj5g3v2302540 Lj4g3v1073530 Lj2g3v3059650 Lj5g3v1548720 Lj0g3v0091069 Lj2g3v1904440 Lj0g3v0089419 Lj1g3v5021250 Lj3g3v2186910 Lj3g3v1953470 Lj0g3v0275339 Lj1g3v2608100 Lj4g3v1335660 Lj3g3v2660970 Lj0g3v0190709 Lj6g3v1513820 Lj1g3v3404270 Lj0g3v0084019 Lj0g3v0104179 Lj4g3v2819930 Lj1g3v4916310 Lj1g3v2634050 Lj2g3v1729010 Lj2g3v1278950
Lj5g3v0539690 Lj1g3v1134170 Lj0g3v0221889 Lj1g3v4752660 Lj4g3v2478490 Lj2g3v3149640 Lj5g3v1814930 Lj2g3v0371720 Lj6g3v0727720 Lj6g3v1302900 Lj3g3v0439800 Lj0g3v0209789 Lj4g3v0070990 Lj0g3v0208639 Lj1g3v2953510 Lj0g3v0220569 Lj5g3v0391400 Lj2g3v2414780 Lj0g3v0153229 Lj1g3v0605160 Lj1g3v2908510 Lj4g3v3113510 Lj5g3v0642660 Lj5g3v1774940 Lj1g3v1479490
Lj2g3v2843450 Lj0g3v0255619 Lj4g3v0575030 Lj6g3v1692420 Lj4g3v1535000 Lj5g3v0769530 Lj5g3v0529140 Lj0g3v0165309 Lj6g3v1078570 Lj4g3v1983230 Lj1g3v3330380 Lj0g3v0009749 Lj0g3v0050489 Lj4g3v2366270.2 Lj5g3v0196920 Lj0g3v0238779 Lj0g3v0086879 Lj0g3v0004819 Lj3g3v0938070 Lj0g3v0282409 Lj1g3v0261680 Lj0g3v0202869 Lj0g3v0097639 Lj1g3v0579600 Lj3g3v0116140
Lj5g3v2182420 Lj2g3v0802380 Lj1g3v3103860 Lj1g3v4693070 Lj0g3v0211139 Lj5g3v0976260 Lj0g3v0159449 Lj4g3v0986760 Lj0g3v0231769 Lj6g3v1984410 Lj5g3v1073680 Lj0g3v0188239 Lj4g3v2215600 Lj0g3v0145829 Lj0g3v0251319 Lj1g3v0415050 Lj0g3v0094279 Lj4g3v2292360 Lj2g3v2087830 Lj6g3v0574850 Lj0g3v0065539 Lj0g3v0126229 Lj4g3v0654310 Lj5g3v0921240 Lj3g3v1011070
Lj4g3v1085040 Lj1g3v1650170 Lj6g3v0521680 Lj6g3v0927020 Lj4g3v1328960 Lj3g3v2809100 Lj4g3v2857420 Lj0g3v0219729 Lj6g3v0183450 Lj2g3v2017300 Lj3g3v2666460 Lj0g3v0141369 Lj2g3v2173060 Lj2g3v0949390 Lj2g3v1020040 Lj1g3v0084890 Lj4g3v0119650 Lj2g3v0059410 Lj6g3v1392450 Lj6g3v1915630 Lj5g3v2288950 Lj0g3v0016359 Lj0g3v0113209 Lj5g3v0529250 Lj5g3v2266300
Lj2g3v1203510 Lj4g3v1154260 Lj1g3v0178910 Lj2g3v0392960 Lj1g3v4790850 Lj2g3v1014210 Lj0g3v0254329 Lj1g3v0579490 Lj5g3v0308650 Lj1g3v2611670 Lj0g3v0081959 Lj0g3v0121649 Lj5g3v0626650 Lj1g3v3101580 Lj3g3v3033180 Lj1g3v4995150 Lj3g3v0429530 Lj4g3v1154400 Lj0g3v0003419 Lj0g3v0072809 Lj0g3v0279629 Lj2g3v3184270 Lj0g3v0216479 Lj6g3v1915850 Lj4g3v1983670
Lj2g3v0146780 Lj1g3v3330460 Lj1g3v4851600 Lj2g3v2016210 Lj5g3v2027240 Lj2g3v1058250 Lj3g3v0948910 Lj1g3v4830450 Lj4g3v0985720 Lj0g3v0141809 Lj5g3v1133010 Lj0g3v0026939 Lj1g3v3904390 Lj0g3v0230769 Lj4g3v2754380 Lj0g3v0046889 Lj0g3v0063769 Lj0g3v0288419 Lj3g3v0719840 Lj0g3v0083729 Lj6g3v2006510 Lj5g3v1412970 Lj2g3v1985360 Lj2g3v1182700 Lj3g3v0030670
Lj5g3v0841220 Lj0g3v0001759 Lj3g3v3557040 Lj6g3v0657750 Lj3g3v0824830 Lj5g3v1003400 Lj3g3v0937770 Lj4g3v0177540 Lj5g3v0550190 Lj0g3v0185769 Lj0g3v0276849 Lj1g3v3767240 Lj4g3v1881220 Lj1g3v3608420 Lj5g3v1168520 Lj2g3v1984600 Lj0g3v0246239 Lj0g3v0055459 Lj1g3v4027090 Lj0g3v0190519 Lj3g3v2236890 Lj4g3v2975820 Lj6g3v0624140 Lj6g3v1995950 Lj0g3v0086429
Lj1g3v3137820.2 Lj1g3v0984240 Lj3g3v1631850 Lj5g3v0539990 Lj6g3v0964670 Lj5g3v2045990 Lj5g3v2166240 Lj0g3v0129339 Lj0g3v0259039 Lj3g3v3654520 Lj2g3v2001700 Lj0g3v0075029 Lj4g3v0095140 Lj0g3v0208659 Lj0g3v0166179 Lj0g3v0118159 Lj6g3v2222050 Lj1g3v2183110 Lj1g3v4931400 Lj0g3v0238259 Lj0g3v0261739 Lj0g3v0070249 Lj0g3v0193669 Lj0g3v0211049 Lj0g3v0256969
Lj4g3v0282380 Lj1g3v4528590 Lj3g3v3527140 Lj3g3v2318120 Lj2g3v0636340 Lj6g3v2044610 Lj4g3v1895880 Lj5g3v0616160 Lj0g3v0241249 Lj6g3v2019760 Lj4g3v2003020 Lj0g3v0211999 Lj6g3v0435110 Lj0g3v0037179 Lj5g3v1955840 Lj0g3v0124909 Lj0g3v0087069 Lj0g3v0141569 Lj0g3v0238999 Lj5g3v1927340 Lj0g3v0118749 Lj4g3v2295990 Lj2g3v2855850 Lj0g3v0219269 Lj0g3v0128049
Lj1g3v0052460 Lj1g3v3444020 Lj0g3v0042149 Lj3g3v0938080 Lj1g3v2628740 Lj3g3v3510270 Lj0g3v0038279 Lj6g3v0072110 Lj2g3v1068930 Lj1g3v3023800 Lj3g3v1790290 Lj0g3v0247019 Lj4g3v1334980 Lj0g3v0140649 Lj2g3v0561080 Lj4g3v0631020 Lj2g3v0319380 Lj4g3v1388430 Lj1g3v4515510 Lj5g3v1601930 Lj4g3v0575370 Lj6g3v0524010 Lj1g3v0415240 Lj0g3v0080489 Lj1g3v3329440
Lj1g3v2595920 Lj0g3v0092069 Lj3g3v3362000 Lj0g3v0071519 Lj2g3v0075260 Lj4g3v2742770 Lj3g3v0462210 Lj0g3v0074809 Lj4g3v3015100 Lj6g3v1303010 Lj6g3v0410490 Lj4g3v3113480 Lj0g3v0081479 Lj0g3v0042399 Lj0g3v0201019 Lj6g3v0528540 Lj4g3v0014330 Lj1g3v5034530 Lj0g3v0159119 Lj5g3v0998610 Lj2g3v3337430 Lj1g3v3891940 Lj1g3v1786320 Lj4g3v2238980 Lj1g3v1779040
Lj0g3v0050519 Lj3g3v1404240 Lj1g3v2809170 Lj1g3v2183130 Lj0g3v0081169 Lj0g3v0156739 Lj4g3v0631050 Lj5g3v0747060 Lj5g3v0713350 Lj1g3v0984180 Lj1g3v0672350 Lj0g3v0262209 Lj0g3v0278689 Lj1g3v2807970 Lj5g3v1698960 Lj5g3v1913750 Lj0g3v0192409 Lj0g3v0211039 Lj0g3v0067479 Lj0g3v0131049 Lj0g3v0238449 Lj5g3v2045470 Lj1g3v0052450 Lj1g3v0415450 Lj6g3v0463420
Lj0g3v0060949 Lj1g3v1561410 Lj1g3v3218080 Lj0g3v0184249 Lj4g3v0137730 Lj0g3v0174879 Lj4g3v2989060 Lj0g3v0202159 Lj2g3v3223900 Lj1g3v3835680 Lj0g3v0252679 Lj0g3v0271319 Lj1g3v0449010 Lj4g3v0756970 Lj5g3v1425440 Lj2g3v2426050 Lj5g3v0712260 Lj6g3v0815920 Lj1g3v1525860 Lj6g3v1919360 Lj0g3v0169109 Lj0g3v0048369 Lj6g3v2218780 Lj0g3v0286229 Lj1g3v4807390
Lj3g3v0718700 Lj3g3v3527540 Lj0g3v0176949 Lj4g3v2578240 Lj0g3v0285389 Lj1g3v4580650 Lj1g3v1147580 Lj6g3v2007170 Lj1g3v3846890 Lj4g3v2436050 Lj1g3v3103810 Lj2g3v0136430 Lj4g3v1843650 Lj3g3v0428820 Lj4g3v2313610 Lj1g3v2072070 Lj0g3v0148929 Lj3g3v1604020 Lj4g3v2284990 Lj5g3v2179810 Lj0g3v0134399 Lj2g3v1729040 Lj2g3v1349240 Lj5g3v1864530 Lj4g3v2963450
Lj0g3v0076469 Lj4g3v1330270 Lj0g3v0205689 Lj6g3v1953880 Lj4g3v3014750 Lj0g3v0185419 Lj5g3v1117150 Lj0g3v0059689 Lj2g3v1403800 Lj0g3v0073619 Lj0g3v0266649 Lj3g3v3639570 Lj0g3v0278139 Lj1g3v3137690 Lj3g3v1486960 Lj1g3v4565180 Lj3g3v0478220 Lj4g3v0130470 Lj3g3v1665820 Lj3g3v3701240 Lj0g3v0084999 Lj1g3v1073600 Lj2g3v2538590 Lj0g3v0061609 Lj1g3v3458480
Lj1g3v3768340 Lj6g3v0144950 Lj1g3v0589800 Lj3g3v1957890 Lj2g3v1522970 Lj0g3v0003129 Lj0g3v0208739 Lj0g3v0063589 Lj5g3v1796830 Lj1g3v4528470 Lj4g3v1335250 Lj0g3v0082869 Lj6g3v1372090 Lj1g3v3329560 Lj4g3v3113310 Lj5g3v0841380 Lj0g3v0278419 Lj4g3v2214990 Lj3g3v0428500 Lj5g3v0391410 Lj0g3v0004149 Lj1g3v0969920 Lj3g3v3338140 Lj5g3v0509670 Lj0g3v0003689
Lj0g3v0214309 Lj1g3v1526040 Lj1g3v2315260 Lj4g3v0450410 Lj0g3v0194749 Lj3g3v2314190 Lj0g3v0198899 Lj3g3v0462250 Lj0g3v0146649 Lj2g3v0550000 Lj6g3v1966440 Lj1g3v2326730 Lj0g3v0192829 Lj0g3v0163279 Lj4g3v0166240 Lj0g3v0223739 Lj1g3v0095020 Lj2g3v2246180 Lj5g3v0067740 Lj2g3v2675950 Lj2g3v1069420 Lj5g3v0780720 Lj1g3v0672370 Lj2g3v1024300 Lj1g3v2953440
Lj1g3v0410200 Lj0g3v0282189 Lj4g3v2325780 Lj2g3v2315090 Lj4g3v1316070 Lj5g3v2045750 Lj0g3v0111169 Lj2g3v2556930 Lj1g3v4548970 Lj0g3v0119369 Lj2g3v1644340 Lj1g3v3740580 Lj4g3v2179140 Lj1g3v0414700 Lj0g3v0095409 Lj5g3v1000960 Lj5g3v0526580 Lj4g3v1534910 Lj0g3v0148159 Lj1g3v2095720 Lj6g3v0486190 Lj0g3v0099579 Lj4g3v0484790 Lj0g3v0057409 Lj0g3v0009419
Lj1g3v2082110 Lj3g3v2443250 Lj6g3v1752970 Lj1g3v3943590 Lj0g3v0140439 Lj6g3v1049060 Lj1g3v4955050 Lj4g3v2364140 Lj3g3v2735030 Lj6g3v1078160 Lj2g3v3088350 Lj1g3v4048430 Lj4g3v1634180 Lj2g3v1549610 Lj0g3v0037219 Lj4g3v2265230 Lj0g3v0045139 Lj6g3v1916010 Lj0g3v0266639 Lj5g3v0656980 Lj2g3v0075250 Lj1g3v0410060 Lj6g3v1187480 Lj3g3v3237920 Lj0g3v0189389
Lj0g3v0157039 Lj0g3v0069699 Lj1g3v4830520 Lj4g3v1787010 Lj0g3v0256569 Lj0g3v0037239 Lj3g3v3590150 Lj0g3v0272899 Lj4g3v1037620 Lj0g3v0001839 Lj3g3v2971780 Lj0g3v0156189 Lj5g3v0279300 Lj1g3v3317470 Lj0g3v0149939 Lj4g3v1599270 Lj0g3v0286689 Lj6g3v2082570 Lj1g3v2125960 Lj1g3v0725750 Lj5g3v1303350 Lj0g3v0141079 Lj3g3v2236910 Lj1g3v4805270 Lj4g3v1983520
Lj1g3v4515650 Lj1g3v2064410 Lj0g3v0020139 Lj3g3v0275750 Lj0g3v0080739 Lj5g3v1145180 Lj0g3v0220909 Lj0g3v0265729 Lj0g3v0076499 Lj0g3v0104799 Lj0g3v0250379 Lj4g3v2528110 Lj1g3v4551230 Lj3g3v2575760 Lj5g3v0769410 Lj0g3v0033069 Lj5g3v2013880 Lj0g3v0144669 Lj4g3v2289250 Lj3g3v0950740 Lj0g3v0275079 Lj1g3v3170120 Lj0g3v0147539 Lj2g3v1988710 Lj5g3v1427770
Lj0g3v0144589 Lj1g3v2124760 Lj0g3v0094799 Lj1g3v4763570 Lj0g3v0067379 Lj3g3v3510250 Lj4g3v1881480 Lj1g3v3404420 Lj4g3v1968810 Lj4g3v2821250 Lj1g3v3580320 Lj2g3v2844820 Lj2g3v1670890 Lj0g3v0060599 Lj5g3v0508140 Lj3g3v2823250 Lj6g3v0920240 Lj3g3v2723820 Lj2g3v1196560 Lj1g3v4140620 Lj0g3v0118719 Lj0g3v0155229 Lj0g3v0259699 Lj3g3v3176260 Lj1g3v2035060
Lj6g3v1966800 Lj0g3v0071949 Lj1g3v4483830 Lj1g3v0526680 Lj6g3v2082560 Lj3g3v2664380 Lj5g3v2244570 Lj0g3v0157659 Lj1g3v3402230 Lj1g3v3688880 Lj2g3v0741950 Lj5g3v1817300 Lj3g3v0640380 Lj0g3v0145089 Lj4g3v0109420 Lj0g3v0224259 Lj3g3v3032060 Lj1g3v3116360 Lj1g3v2036520 Lj1g3v4999550 Lj3g3v3406960 Lj0g3v0222399 Lj0g3v0102439 Lj5g3v2146940 Lj3g3v0938010
Lj2g3v0146770 Lj3g3v1475840 Lj0g3v0127729 Lj1g3v1091120 Lj3g3v3475640 Lj2g3v1647930 Lj4g3v2826830 Lj2g3v0435600 Lj1g3v4691710 Lj1g3v0050960 Lj1g3v3979390 Lj6g3v0042490 Lj5g3v1796820 Lj3g3v0824740 Lj0g3v0075909 Lj3g3v3363520 Lj0g3v0280529 Lj6g3v2218350 Lj0g3v0267009 Lj2g3v1533010 Lj5g3v0615860 Lj1g3v2581170 Lj0g3v0115929 Lj4g3v0282370 Lj0g3v0021969
Lj3g3v0370380 Lj4g3v0878920 Lj0g3v0268939 Lj6g3v2006280 Lj0g3v0047459 Lj0g3v0163669 Lj1g3v0764380 Lj1g3v2512710 Lj3g3v1061310 Lj0g3v0270619 Lj1g3v2036390 Lj0g3v0079069 Lj1g3v4304260 Lj5g3v0085080 Lj0g3v0268699 Lj0g3v0105859 Lj2g3v2087690 Lj0g3v0047479 Lj0g3v0114869 Lj5g3v0780650 Lj0g3v0032639 Lj3g3v2723760 Lj0g3v0269209 Lj3g3v0525170 Lj1g3v4912210
Lj2g3v0780540 Lj5g3v1548900 Lj2g3v1533040 Lj0g3v0064329 Lj5g3v2057410 Lj0g3v0286239 Lj0g3v0004809 Lj2g3v1468000 Lj0g3v0242339 Lj0g3v0019999 Lj0g3v0119509 Lj1g3v0112860 Lj4g3v2172790 Lj2g3v1705480 Lj1g3v4554620 Lj6g3v1753290 Lj4g3v2225670 Lj1g3v4779480 Lj2g3v2904710.3 Lj1g3v3975220 Lj0g3v0002389 Lj4g3v0793280 Lj0g3v0126079 Lj1g3v4139510 Lj0g3v0256479
Lj5g3v0422380 Lj1g3v1991810 Lj3g3v0840540 Lj2g3v0808880 Lj0g3v0123649 Lj2g3v1468130 Lj4g3v2244750 Lj1g3v1147280 Lj4g3v1314850 Lj4g3v2267410 Lj2g3v1904500 Lj0g3v0240889 Lj3g3v0618110 Lj1g3v4154950 Lj0g3v0224299 Lj1g3v4752700 Lj1g3v0414810 Lj6g3v1900260 Lj1g3v3392200 Lj4g3v0486340 Lj0g3v0115359 Lj0g3v0288489 Lj4g3v0335800 Lj3g3v1114690 Lj0g3v0049099
Lj6g3v0897590 Lj1g3v1788210 Lj0g3v0229429 Lj2g3v0237330 Lj3g3v1993810 Lj0g3v0018949 Lj1g3v4107000 Lj2g3v2905000 Lj5g3v0709830 Lj3g3v0766030 Lj3g3v2928410 Lj6g3v0960510 Lj0g3v0047419 Lj0g3v0042919 Lj0g3v0080749 Lj1g3v2035110 Lj6g3v2207010 Lj3g3v0937890 Lj0g3v0207019 Lj0g3v0050019 Lj1g3v0112850 Lj6g3v0521560 Lj4g3v1316190 Lj4g3v0230900 Lj3g3v0323470
Lj0g3v0001829 Lj0g3v0180839 Lj3g3v2402910 Lj0g3v0268909 Lj3g3v3107610 Lj6g3v2192280 Lj3g3v2060630 Lj0g3v0264359 Lj0g3v0085259 Lj6g3v1742810 Lj1g3v0416160 Lj5g3v2015070 Lj4g3v2264000 Lj4g3v1910930 Lj0g3v0078679 Lj0g3v0091139 Lj5g3v2289030 Lj6g3v1722670 Lj0g3v0161919 Lj1g3v3964600 Lj4g3v2604370 Lj0g3v0154619 Lj2g3v0635120 Lj0g3v0112099 Lj0g3v0015289
Lj0g3v0035469 Lj2g3v1734820 Lj0g3v0241399 Lj0g3v0096899 Lj0g3v0188379 Lj5g3v2133670 Lj0g3v0164659 Lj1g3v3384690 Lj5g3v0321370 Lj2g3v1378800 Lj1g3v0682720 Lj2g3v0249870 Lj4g3v0936600 Lj0g3v0093079 Lj4g3v1062170 Lj1g3v1486370 Lj5g3v0526320 Lj6g3v0227260 Lj5g3v2112350 Lj2g3v0727380 Lj0g3v0121479 Lj5g3v1695660 Lj2g3v2124180 Lj1g3v3690380 Lj0g3v0241639
Lj1g3v3384660 Lj0g3v0069769 Lj4g3v2731590 Lj0g3v0036409 Lj5g3v1003320 Lj0g3v0093849 Lj3g3v0787270 Lj4g3v3020550 Lj3g3v0602620 Lj6g3v1966460 Lj1g3v4594330 Lj4g3v0485320 Lj0g3v0150949 Lj5g3v1302270 Lj0g3v0060679 Lj0g3v0041129 Lj0g3v0197359 Lj4g3v2093710 Lj0g3v0172889 Lj6g3v1302970 Lj3g3v0599560 Lj1g3v1733460 Lj1g3v3716500 Lj3g3v3213300 Lj6g3v1187390
Lj0g3v0069659 Lj3g3v1354750 Lj0g3v0042089 Lj2g3v2314850 Lj0g3v0203789 Lj4g3v1330210 Lj0g3v0211129 Lj3g3v0755040 Lj1g3v0293690 Lj0g3v0239589 Lj6g3v1018320 Lj1g3v5061280 Lj0g3v0209259 Lj3g3v3523860 Lj2g3v0658190 Lj1g3v4591180 Lj0g3v0073149 Lj1g3v0052290 Lj0g3v0288329 Lj2g3v1693150 Lj4g3v1720830 Lj3g3v2658850 Lj5g3v1015070 Lj0g3v0104549 Lj1g3v0213210
Lj1g3v1134160 Lj0g3v0019419 Lj6g3v0412670 Lj6g3v1676430 Lj3g3v2735070 Lj4g3v1747280 Lj0g3v0136099 Lj0g3v0262299 Lj2g3v0917330 Lj2g3v0776950 Lj1g3v4763820 Lj0g3v0130459 Lj4g3v0473360 Lj4g3v0525610 Lj2g3v0620880 Lj1g3v3438960 Lj1g3v4139420 Lj4g3v1561680 Lj4g3v0668390 Lj0g3v0242779 Lj3g3v0966260 Lj0g3v0237279 Lj4g3v2337900 Lj0g3v0189659 Lj0g3v0086629
Lj0g3v0217299 Lj1g3v1062540 Lj1g3v0095100 Lj0g3v0075449 Lj6g3v1707240 Lj0g3v0273759 Lj0g3v0184639 Lj6g3v1491430 Lj1g3v2082100 Lj4g3v3114710 Lj0g3v0272459 Lj1g3v2448110 Lj3g3v2320490 Lj4g3v2290300 Lj0g3v0209379 Lj6g3v0463430 Lj4g3v1330280 Lj0g3v0038589 Lj1g3v2535020 Lj1g3v2372360 Lj0g3v0082949 Lj1g3v3354460 Lj2g3v0727370 Lj4g3v1202210 Lj1g3v3330310
Lj0g3v0135279 Lj0g3v0143379 Lj1g3v3943550 Lj1g3v0415820 Lj4g3v1037600 Lj0g3v0140629 Lj6g3v1318390 Lj3g3v1314810 Lj2g3v2736610 Lj0g3v0195419 Lj4g3v1684360 Lj3g3v1855830 Lj4g3v1329950 Lj0g3v0141979 Lj3g3v0821340 Lj3g3v0932390 Lj4g3v1118440 Lj6g3v1722680 Lj6g3v0815560 Lj1g3v2471290 Lj4g3v1880410 Lj0g3v0146019 Lj1g3v0263040 Lj1g3v3646400 Lj1g3v1811200
Lj1g3v4721740 Lj3g3v2906280 Lj0g3v0229899 Lj3g3v0429180 Lj1g3v0095200 Lj1g3v1604230 Lj0g3v0178299 Lj0g3v0074209 Lj1g3v4997250 Lj1g3v2064400 Lj5g3v0962550 Lj4g3v0998910 Lj0g3v0172729 Lj1g3v0913140 Lj2g3v0636350 Lj6g3v2221990 Lj1g3v2036540 Lj5g3v1278130 Lj0g3v0271329 Lj1g3v2909550 Lj2g3v1014190 Lj0g3v0180039 Lj0g3v0012749 Lj4g3v2618540 Lj0g3v0087549
Lj1g3v2953500 Lj3g3v3363290 Lj5g3v0539710 Lj0g3v0242349 Lj5g3v2060770 Lj6g3v1302920 Lj4g3v0365680 Lj6g3v0204620 Lj0g3v0168289 Lj0g3v0196179 Lj3g3v1933060 Lj6g3v1077310.2 Lj0g3v0008099 Lj1g3v3218010 Lj6g3v0607180 Lj3g3v2315310 Lj6g3v2083600 Lj0g3v0276749 Lj0g3v0108149 Lj0g3v0045059 Lj1g3v0726950 Lj4g3v0244180 Lj1g3v3101550 Lj6g3v0762470 Lj1g3v2064390
Lj0g3v0106659 Lj0g3v0069759 Lj5g3v2302910 Lj0g3v0088519 Lj3g3v0966280 Lj0g3v0277139 Lj5g3v0554340 Lj1g3v3403250 Lj4g3v0120410 Lj2g3v3007390 Lj0g3v0167209 Lj6g3v1088940 Lj4g3v2603700 Lj1g3v3847460 Lj2g3v3413300 Lj1g3v3328710 Lj3g3v3639660 Lj0g3v0167329 Lj6g3v1934030 Lj0g3v0125679 Lj5g3v1177030 Lj1g3v3458750 Lj3g3v1907620 Lj2g3v1985350 Lj6g3v0607100
Lj0g3v0243019 Lj5g3v1015720 Lj6g3v0364850 Lj0g3v0058519 Lj3g3v2504190 Lj0g3v0264079.2 Lj5g3v1627870 Lj1g3v4407580 Lj1g3v4528490 Lj3g3v0642600 Lj2g3v2659350 Lj2g3v1403750 Lj0g3v0137739 Lj4g3v1199760 Lj2g3v1437170 Lj0g3v0072649 Lj2g3v2197690 Lj0g3v0258619 Lj3g3v2058580 Lj0g3v0284649 Lj4g3v2137060 Lj0g3v0282639 Lj4g3v1330430 Lj3g3v1404080 Lj3g3v1407460
Lj0g3v0261829 Lj4g3v3002350 Lj6g3v1463950 Lj1g3v3847230 Lj0g3v0216279 Lj5g3v1602450 Lj0g3v0181499 Lj5g3v2297810 Lj3g3v0409480 Lj0g3v0054369 Lj1g3v1276990 Lj1g3v3591750 Lj2g3v1349250 Lj0g3v0001649 Lj3g3v0708160 Lj2g3v0919480 Lj0g3v0167269 Lj0g3v0145379 Lj1g3v1931360 Lj4g3v1329130 Lj0g3v0136679 Lj0g3v0174889 Lj6g3v2006520 Lj0g3v0132499 Lj2g3v1984040
Lj1g3v1929120 Lj1g3v4714130 Lj3g3v2993390 Lj0g3v0151639 Lj0g3v0209209 Lj2g3v2411360 Lj3g3v2576260 Lj0g3v0211489 Lj1g3v4528730 Lj0g3v0083439 Lj2g3v0690350 Lj1g3v4515660 Lj6g3v1126360 Lj2g3v0677970 Lj0g3v0192539 Lj0g3v0058939 Lj1g3v4955460 Lj4g3v1932030 Lj0g3v0226029 Lj0g3v0147399 Lj4g3v2604710 Lj2g3v1080750 Lj0g3v0128059 Lj4g3v1708640 Lj4g3v0641830
Lj0g3v0159609 Lj0g3v0266029 Lj5g3v1873050 Lj1g3v2534990 Lj0g3v0283889 Lj3g3v2681660 Lj1g3v4765200 Lj2g3v1296280 Lj0g3v0260159 Lj5g3v0659710 Lj3g3v2442110 Lj0g3v0002839 Lj0g3v0103549 Lj2g3v1068490 Lj0g3v0125259 Lj4g3v1388230 Lj3g3v0630340 Lj1g3v2597980 Lj4g3v2225660 Lj6g3v1966470 Lj4g3v1034380 Lj4g3v0177650 Lj4g3v1366850 Lj0g3v0151939 Lj6g3v1690550
Lj3g3v3690100 Lj3g3v0429050 Lj3g3v1739350 Lj0g3v0147279 Lj2g3v1080730 Lj0g3v0059789 Lj0g3v0019299 Lj5g3v1207850 Lj1g3v1218980 Lj0g3v0228209 Lj1g3v1134050 Lj5g3v1097060 Lj2g3v0912020 Lj0g3v0259079 Lj1g3v3330680 Lj3g3v1993830 Lj1g3v0261690 Lj4g3v3114910 Lj5g3v2302680 Lj3g3v0462000 Lj4g3v2139170 Lj0g3v0018079 Lj0g3v0275669 Lj0g3v0080659 Lj0g3v0244289
Lj1g3v1182090 Lj4g3v0147770 Lj3g3v3701210 Lj1g3v1091270 Lj6g3v0204660 Lj0g3v0208109 Lj3g3v0787250 Lj2g3v2196550 Lj1g3v4202410 Lj5g3v0641500 Lj1g3v4565000 Lj5g3v1073910 Lj5g3v0529040 Lj0g3v0287269 Lj4g3v0548730 Lj1g3v0129880 Lj4g3v1474120 Lj5g3v0508110 Lj0g3v0154079 Lj2g3v1389020 Lj3g3v0718710 Lj0g3v0221329 Lj0g3v0256519 Lj3g3v1407490 Lj0g3v0278699
Lj6g3v1318440 Lj2g3v0621730 Lj0g3v0155039 Lj6g3v1104950 Lj2g3v1034420 Lj2g3v2256380 Lj5g3v1667290 Lj1g3v0913230 Lj5g3v1955670 Lj0g3v0245729 Lj4g3v0120100 Lj1g3v3594940 Lj4g3v3002400 Lj0g3v0155509 Lj2g3v2661580 Lj0g3v0207779 Lj0g3v0288469 Lj1g3v1079500 Lj0g3v0066969 Lj0g3v0085349 Lj0g3v0135869 Lj6g3v1442310 Lj3g3v0681690 Lj4g3v2951200 Lj4g3v1708650
Lj1g3v2534890 Lj0g3v0002419 Lj4g3v2139670 Lj6g3v2006240 Lj0g3v0065519 Lj4g3v0445440 Lj0g3v0027079 Lj1g3v4252320 Lj0g3v0001729 Lj5g3v0868240 Lj0g3v0020919 Lj3g3v3776610 Lj2g3v3339140 Lj3g3v1393810 Lj0g3v0044959 Lj0g3v0073309 Lj3g3v2809660 Lj0g3v0050259 Lj0g3v0238719 Lj1g3v3392210 Lj0g3v0071529 Lj5g3v1003800 Lj6g3v1880260 Lj0g3v0193569 Lj0g3v0266019
Lj5g3v1341900 Lj5g3v1129660 Lj1g3v2682510 Lj3g3v2317910 Lj5g3v1962300 Lj6g3v0927700 Lj0g3v0137699 Lj0g3v0068669 Lj1g3v0295840 Lj5g3v1015000 Lj0g3v0273769 Lj0g3v0226879 Lj4g3v0336830 Lj1g3v4236970 Lj3g3v0927080 Lj5g3v0705410 Lj3g3v1403850 Lj0g3v0138299 Lj1g3v1732320 Lj2g3v1255060 Lj1g3v0318150 Lj2g3v0893290 Lj1g3v0261670 Lj3g3v2319450 Lj0g3v0258019
Lj3g3v1239960 Lj5g3v1699360 Lj1g3v0175780 Lj0g3v0103159 Lj5g3v1927250 Lj5g3v1207800 Lj6g3v0217170 Lj0g3v0285149 Lj5g3v0900820 Lj5g3v0292810 Lj1g3v3465980 Lj4g3v1983400 Lj0g3v0015169 Lj0g3v0226279 Lj3g3v2318200 Lj3g3v0461060 Lj0g3v0274569 Lj3g3v2317850 Lj2g3v1338730 Lj0g3v0109119 Lj2g3v1079590 Lj0g3v0205149 Lj0g3v0285039 Lj4g3v1784860 Lj3g3v2693070
Lj4g3v2801610 Lj6g3v1515930 Lj6g3v0585660 Lj2g3v0740630 Lj1g3v4764710 Lj5g3v2045530 Lj1g3v4931660 Lj6g3v1880300 Lj0g3v0198409 Lj1g3v1386420 Lj0g3v0225889 Lj5g3v1498360 Lj0g3v0149719 Lj1g3v3150030 Lj4g3v2214900 Lj0g3v0019669 Lj3g3v2888610 Lj0g3v0112039 Lj2g3v2001820 Lj1g3v3342750 Lj1g3v3040480 Lj2g3v0621820 Lj0g3v0088109 Lj2g3v1880820 Lj5g3v0817590
Lj0g3v0088869 Lj6g3v0898630 Lj0g3v0227529 Lj5g3v0998690 Lj3g3v2441920 Lj0g3v0176129 Lj5g3v0670220 Lj0g3v0092719 Lj0g3v0180489 Lj5g3v1463400 Lj3g3v1239920 Lj3g3v2995740 Lj2g3v3209740 Lj2g3v2001540 Lj5g3v2302620 Lj4g3v1896220 Lj6g3v1918300 Lj2g3v1024090 Lj0g3v0163499 Lj0g3v0260389 Lj6g3v2044660 Lj2g3v2001610 Lj2g3v0263910 Lj2g3v0854120 Lj2g3v0766630
Lj1g3v1134040 Lj1g3v5034990 Lj1g3v4955140 Lj6g3v1177320 Lj3g3v0397190 Lj3g3v2948590 Lj6g3v0204680 Lj6g3v1898160 Lj0g3v0092679 Lj2g3v1389160 Lj4g3v1329350 Lj5g3v2045140 Lj1g3v4515780 Lj1g3v4014000 Lj6g3v0936970 Lj0g3v0173319 Lj1g3v1036310 Lj0g3v0143559 Lj3g3v2995650 Lj3g3v1788920 Lj3g3v1133710 Lj3g3v0719980 Lj6g3v1879980 Lj0g3v0265379 Lj1g3v2482450
Lj4g3v2282920 Lj2g3v1510830 Lj4g3v1154480 Lj0g3v0063999 Lj5g3v1354030 Lj5g3v2152660 Lj5g3v0975890 Lj3g3v3213280 Lj0g3v0008319 Lj4g3v3099560 Lj0g3v0042479 Lj3g3v2027280 Lj3g3v0950080 Lj1g3v5062780 Lj1g3v3835810 Lj0g3v0096549 Lj4g3v2290270 Lj3g3v0642470 Lj0g3v0185859 Lj1g3v4449180 Lj0g3v0020039 Lj0g3v0123619 Lj3g3v2737570 Lj1g3v3445320 Lj4g3v1000040
Lj0g3v0107569 Lj0g3v0165509 Lj5g3v1722680 Lj3g3v2027450 Lj4g3v0758010 Lj1g3v0841230 Lj2g3v0694670 Lj0g3v0136949 Lj1g3v2582190 Lj6g3v1898170 Lj4g3v0484090 Lj1g3v2267310 Lj3g3v3337810 Lj0g3v0190609 Lj2g3v1830950 Lj0g3v0221929 Lj3g3v2662060 Lj0g3v0006579 Lj1g3v4528600 Lj2g3v3315670 Lj0g3v0102679 Lj4g3v0575440 Lj0g3v0149959 Lj0g3v0067669 Lj1g3v4915280
